Gluconeogenesis in Lasiodiplodia theobromae

Class: Carbohydrate biosynthesis. Proteins placed by automatic annotation (unreviewed entries).

Member: triose-phosphate isomerase (EC 5.3.1.1). Genes: TPI1 (DBV05_g8163, A0A5N5D766), DBV05_g1134 (A0A5N5DQB9)
  D-glyceraldehyde 3-phosphate = dihydroxyacetone phosphate [RHEA:18585]
Member: phosphoenolpyruvate carboxykinase (ATP) (EC 4.1.1.49). Genes: acuF (DBV05_g7464, A0A5N5D9I8)
  oxaloacetate + ATP = phosphoenolpyruvate + ADP + CO2 [RHEA:18617]
Member: pyruvate carboxylase (EC 6.4.1.1). Genes: pyc (DBV05_g9096, A0A5N5D3F8)
  hydrogencarbonate + pyruvate + ATP = oxaloacetate + ADP + phosphate + H(+) [RHEA:20844]
